One subsystem of EMBL GEMs Thermosipho melanesiensis BI429, a genome-scale metabolic model of Thermosipho melanesiensis BI429: 5 reactions and 4 genes.
The model file names no subsystems; reactions are grouped by the subsystem or pathway that their identifiers have in BiGG, VMH, KEGG or MetaCyc, so a group may be only a fragment of its pathway.

- DCMP + H+ + H2O ⇌ DUMP + Ammonium in the cytosol. DCMP deaminase (EC 3.5.4.12), encoded by WP_012057964.1.
- DUMP + H+ + 5,10-Methylenetetrahydrofolate + NADPH → DTMP + NADP+ + 5,6,7,8-Tetrahydrofolate in the cytosol. Thymidylate synthase (FAD dependent) (EC 2.1.1.148), encoded by WP_012058099.1.
- Cytosine + Alpha-D-Ribose 1-phosphate → Cytidine + Phosphate in the cytosol. Pyrimidine-nucleoside phosphorylase (cytosine) (EC 2.4.2.2), encoded by WP_012058033.1.
- Cytidine + ITP → CMP + H+ + IDP in the cytosol. ITP:cytidine 5'-phosphotransferase (EC 2.7.1.48), encoded by WP_012057571.1.
- ITP + Uridine → H+ + IDP + UMP in the cytosol. Uridine kinase (ITP:Uridine) (EC 2.7.1.48), encoded by WP_012057571.1.

Subsystem: Pyrimidine metabolism